D-Amino acid metabolism - Pyrobaculum islandicum
KEGG pathway pis00470
Organism: Pyrobaculum islandicum (Prokaryotes > Archaea > Thermoproteota > Pyrobaculum)
Projected from a reference pathway through KEGG orthologs, so not all of it need apply to this organism.
Only part of this genome's gene assignments is listed here.
Class: Metabolism > Metabolism of other amino acids

[Reactions]
* D-Glutamine => D-Glutamate. D-Glutamine + H2O <=> D-Glutamate + Ammonia (R01579, EC 3.5.1.2). Catalysed by phosphoribosylformylglycinamidine synthase subunit PurQ / glutaminase: Pisl_0108.
* D-Proline => 1-Pyrroline-2-carboxylate. D-Proline + Acceptor <=> 1-Pyrroline-2-carboxylate + Reduced acceptor (R09496, EC 1.5.99.13). Catalysed by D-proline dehydrogenase: Pisl_1862.
